Organism: Actinomyces weissii. Proteins placed by automatic annotation (unreviewed entries).

Sub-pathway: spermidine from putrescine
Step 1 of 1: spermidine synthase (EC 2.5.1.16). Genes: speE (JG540_04485, A0A7T7S2W2)
  S-adenosyl 3-(methylsulfanyl)propylamine + putrescine = S-methyl-5'-thioadenosine + spermidine + H(+) [RHEA:12721]

Pathway: spermidine biosynthesis (amine and polyamine biosynthesis) in Actinomyces weissii.
